Pathway: RNA degradation - Pseudomonas poae
KEGG pathway ppz03018
Organism: Pseudomonas poae (Prokaryotes > Bacteria > other Gammaproteobacteria > Pseudomonas)
The steps and any description are KEGG's general ones. This genome's genes are matched to them by orthology.
Class: Genetic Information Processing > Folding, sorting and degradation

Genes
- H045_19490: RNA pyrophosphohydrolase [K08311; EC 3.6.1.-]
- H045_14640: ribonuclease E [K08300; EC 3.1.26.12]
- H045_01725: ATP-dependent RNA helicase RhlB [K03732; EC 5.6.2.7]
- eno (H045_03260): enolase [K01689; EC 4.2.1.11]
- H045_16800: polynucleotide phosphorylase/polyadenylase [K00962; EC 2.7.7.8]
- H045_17305: putative ATP-dependent RNA helicase [K11927; EC 5.6.2.7]
- H045_19050: ATP-dependent RNA helicase [K11927; EC 5.6.2.7]
- H045_23490: ribonuclease R [K12573; EC 3.1.13.1]
- H045_05005: cold-shock dead-box protein A [K05592; EC 5.6.2.7]
- H045_13265: ATP-dependent DNA helicase RecQ [K03654; EC 5.6.2.4]
- H045_22240: putative ATP-dependent DNA helicase [K03654; EC 5.6.2.4]
- rho (H045_19850): transcription termination factor Rho [K03628]
- dnaK (H045_16900): molecular chaperone DnaK [K04043]
- groEL (H045_15770): chaperonin GroEL [K04077; EC 5.6.1.7]
- hfq (H045_23445): RNA-binding protein Hfq [K03666]
- H045_19890: polyphosphate kinase [K00937; EC 2.7.4.1]
- H045_08220: hypothetical protein [K22468; EC 2.7.4.34]
- H045_16760: poly(A) polymerase [K00970; EC 2.7.7.19]
